Organism: Populus trichocarpa
Source: MapMan bin assignment (PLAZA 5.0)

Electron supply (12):
- LOC7469501 (NADH--cytochrome b5 reductase 1)
- LOC7461283 (cytochrome b5)
- LOC7468142 (cytochrome b5)
- LOC7496439 (cytochrome b5)
- LOC18098045 (NADH--cytochrome b5 reductase 1)
- LOC18102213 (NADH--cytochrome b5 reductase 1-like)
- Potri.014G167550
- LOC7464520 (cytochrome b5)
- LOC7489710 (NADH--cytochrome b5 reductase 1)
- LOC18104805 (cytochrome b5)
- LOC7461670 (cytochrome b5)
- LOC7471140 (cytochrome b5)

Delta-9 stearoyl-ACP desaturase (6):
- LOC18096467 (stearoyl-[acyl-carrier-protein] 9-desaturase, chloroplastic)
- LOC18104593 (stearoyl-[acyl-carrier-protein] 9-desaturase, chloroplastic)
- LOC7464597 (stearoyl-[acyl-carrier-protein] 9-desaturase 5, chloroplastic)
- LOC7469201 (stearoyl-[acyl-carrier-protein] 9-desaturase 6, chloroplastic)
- LOC7472466 (stearoyl-[acyl-carrier-protein] 9-desaturase, chloroplastic)
- LOC7474396 (stearoyl-[acyl-carrier-protein] 9-desaturase, chloroplastic)

Delta-12/delta-15 desaturase (12):
LOC18094295 LOC7455763 LOC7466077 LOC7468059 LOC7478523 LOC7479530 LOC7483273 LOC7483979 LOC7485241 LOC7490323 LOC7494502 Potri.018G107700

Trans-delta-3-hexadecenoic phosphatidylglycerol desaturase (1):
- LOC18095957 (fatty acid desaturase 4, chloroplastic)

Delta-7/delta-9 desaturase (3):
LOC18103457, LOC18103461, LOC7455032

MapMan bin: Lipid metabolism > fatty acid biosynthesis > fatty acid desaturation
Identifier: 5.1.7
Parent bin: Lipid metabolism > fatty acid biosynthesis
Child terms with annotated genes: Lipid metabolism > fatty acid biosynthesis > fatty acid desaturation > electron supply (12); Lipid metabolism > fatty acid biosynthesis > fatty acid desaturation > delta-9 stearoyl-ACP desaturase (6); Lipid metabolism > fatty acid biosynthesis > fatty acid desaturation > delta-12/delta-15 fatty acid desaturase (FAD2/3/6-8) (12); Lipid metabolism > fatty acid biosynthesis > fatty acid desaturation > trans-delta-3-hexadecenoic acid phosphatidylglycerol desaturase (FAD4) (1); Lipid metabolism > fatty acid biosynthesis > fatty acid desaturation > delta-7/delta-9 fatty acid desaturase (FAD5/ADS) (3)
